MapMan bin: Protein homeostasis > proteolysis > metallopeptidase activities > aminopeptidase activities > M18-class aspartyl aminopeptidase (DAP)
Species: Beta vulgaris subsp. vulgaris
Database: MapMan bin assignment (MapMan store resource 534)
Identifier: 19.4.5.6.2
Parent bin: Protein homeostasis > proteolysis > metallopeptidase activities > aminopeptidase activities

Genes assigned to this bin (2):
- bv4_095070_rmpj
- bv4_081020_gzfi
